Organism: Coffea canephora
Source: MapMan bin assignment (PLAZA 5.0)

Genes assigned to this bin (1):
- Cc01_g16780

MapMan bin: Cell cycle organisation > DNA replication > initiation > auxiliary factor (CDC45)
Identifier: 13.2.2.1
Parent bin: Cell cycle organisation > DNA replication > initiation
